A KEGG organism pathway
Organism: Callithrix jacchus (white-tufted-ear marmoset) (Eukaryotes > Animals > Mammals > Primates)
Projected from a reference pathway through KEGG orthologs, so not all of it need apply to this organism.

Interactions and regulation (reference wiring, genes placed by orthology)
CD80/CD86 activates CD28.
CAJA-DRA group (CAJA-DRA, CAJA-DRB1, 100386865 [MHC2], 100387227 [MHC2], 100397732 [MHC2], 100405222 [MHC2], CAJA-DMA, CAJA-DOA, CAJA-DPB1, 100411388 [MHC2], CAJA-DMB, CAJA-DPA1, 128931734 [MHC2]) activates 100409044 [TRAV]/100896470 [TRBV]/100896987 [TRBV].
FASLG activates FAS.
CAJA-E group (CAJA-E, 100388209 [MHC1], 100398361 [MHC1], 100399078 [MHC1], 100405128 [MHC1], 100406240 [MHC1], 100411069 [MHC1], 118151094 [MHC1], 118151319 [MHC1]) activates 100409044 [TRAV]/100896470 [TRBV]/100896987 [TRBV].
CD40LG activates CD40.
LOC103793556 activates TSHR.
CD86 activates CD28.
LOC103793556 inhibits TSHR.

Genes
TPO (100386952): thyroid peroxidase isoform X1 [K00431; EC 1.11.1.8]
GZMB (100389206): granzyme B precursor [K01353; EC 3.4.21.79]
CD40 (100385800): tumor necrosis factor receptor superfamily member 5 precursor [K03160]
CD40LG (100390012): CD40 ligand [K03161]
TSHR (100407112): thyrotropin receptor isoform X1 [K04249]
FASLG (100404850): tumor necrosis factor ligand superfamily member 6 [K04389]
FAS (100397803): tumor necrosis factor receptor superfamily member 6 precursor [K04390]
TSHB (100385359): thyrotropin subunit beta isoform X1 [K05251]
CD80 (100392260): T-lymphocyte activation antigen CD80 precursor [K05412]
CD86 (100407388): T-lymphocyte activation antigen CD86 [K05413]
LOC100387372 (100387372): interferon alpha-5-like [K05414]
LOC100390201 (100390201): interferon alpha-5-like [K05414]
100390925: interferon alpha-14-like [K05414]
LOC100406098 (100406098): interferon alpha-5-like [K05414]
LOC100406466 (100406466): interferon alpha-14 [K05414]
100413432: interferon alpha-5-like [K05414]
LOC100414516 (100414516): interferon alpha-1/13-like [K05414]
LOC103793369 (103793369): interferon alpha-5-like [K05414]
103793373: interferon alpha-5-like [K05414]
LOC128928158 (128928158): interferon alpha-14-like [K05414]
LOC128932203 (128932203): interferon alpha-5-like [K05414]
IL5 (100407630): interleukin-5 precursor [K05428]
IL2 (100386848): interleukin-2 [K05429]
IL4 (100406536): interleukin-4 precursor [K05430]
IL10 (100386149): interleukin-10 [K05443]
CD28 (100408536): T-cell-specific surface glycoprotein CD28 precursor [K06470]
CTLA4 (100409501): cytotoxic T-lymphocyte protein 4 isoform X1 [K06538]
CAJA-E (100387811): patr class I histocompatibility antigen, alpha chain E precursor [K06751]
100388209: patr class I histocompatibility antigen, A-126 alpha chain isoform X1 [K06751]
100398361: patr class I histocompatibility antigen, CH28 alpha chain isoform X3 [K06751]
100399078: patr class I histocompatibility antigen, A-126 alpha chain isoform X3 [K06751]
100405128: patr class I histocompatibility antigen, A-126 alpha chain isoform X1 [K06751]
100406240: saoe class I histocompatibility antigen, A alpha chain isoform X1 [K06751]
100411069: patr class I histocompatibility antigen, A-126 alpha chain isoform X6 [K06751]
118151094: saoe class I histocompatibility antigen, A alpha chain [K06751]
118151319: MHC class I antigen [K06751]
CAJA-DRA (100385427): HLA class II histocompatibility antigen, DR alpha chain precursor [K06752]
CAJA-DRB1 (100386155): HLA class II histocompatibility antigen, DRB1-13 beta chain-like precursor [K06752]
100386865: MHC class II antigen [K06752]
100387227: MHC class II antigen [K06752]
100397732: MHC class II antigen [K06752]
100405222: MHC class II antigen [K06752]
CAJA-DMA (100407771): HLA class II histocompatibility antigen, DM alpha chain [K06752]
CAJA-DOA (100408132): HLA class II histocompatibility antigen, DO alpha chain [K06752]
CAJA-DPB1 (100408503): HLA class II histocompatibility antigen, DP beta 1 chain isoform X3 [K06752]
100411388: MHC class II antigen [K06752]
CAJA-DMB (100412691): HLA class II histocompatibility antigen, DM beta chain isoform X1 [K06752]
CAJA-DPA1 (100413648): HLA class II histocompatibility antigen, DP alpha 1 chain [K06752]
128931734: MHC class II antigen [K06752]
LOC103793556 (103793556): immunoglobulin heavy variable 1-18 [K06856]
PRF1 (100404817): perforin-1 precursor [K07818]
CGA (100389264): glycoprotein hormones alpha chain precursor [K08522]
100409044: T cell receptor alpha chain V region [K10784]
100896470: T-cell receptor beta chain V region [K10785]
100896987: T-cell receptor beta chain V region [K10785]
TG (100405204): thyroglobulin [K10809]

This pathway is Autoimmune thyroid disease - Callithrix jacchus (white-tufted-ear marmoset).
KEGG pathway cjc05320
Class: Human Diseases > Immune disease
